One subsystem of EMBL GEMs Gloeomargarita lithophora Alchichica D10, a genome-scale metabolic model of Gloeomargarita lithophora Alchichica D10: 75 reactions and 34 genes.
The model file names no subsystems; reactions are grouped by the subsystem or pathway that their identifiers have in BiGG, VMH, KEGG or MetaCyc, so a group may be only a fragment of its pathway.

reaction | equation | compartment | EC | gene rule | PMID
1,2 diacylglycerol transport via flipping (periplasm to cytoplasm, n-C12:0) | 1,2-Diacyl-sn-glycerol (didodecanoyl, n-C12:0) [periplasm] => 1,2-Diacyl-sn-glycerol (didodecanoyl, n-C12:0) [cytosol] | several | - | - | -
1,2 diacylglycerol transport via flipping (periplasm to cytoplasm, n-C14:0) | 1,2-Diacyl-sn-glycerol (ditetradecanoyl, n-C14:0) [periplasm] => 1,2-Diacyl-sn-glycerol (ditetradecanoyl, n-C14:0) [cytosol] | several | - | - | -
1,2 diacylglycerol transport via flipping (periplasm to cytoplasm, n-C14:1) | 1,2-Diacyl-sn-glycerol (ditetradec-7-enoyl, n-C14:1) [periplasm] => 1,2-Diacyl-sn-glycerol (ditetradec-7-enoyl, n-C14:1) [cytosol] | several | - | - | -
1,2 diacylglycerol transport via flipping (periplasm to cytoplasm, n-C16:0) | 1,2-Diacyl-sn-glycerol (dihexadecanoyl, n-C16:0) [periplasm] => 1,2-Diacyl-sn-glycerol (dihexadecanoyl, n-C16:0) [cytosol] | several | - | - | -
1,2 diacylglycerol transport via flipping (periplasm to cytoplasm, n-C18:0) | 1,2-Diacyl-sn-glycerol (dioctadecanoyl, n-C18:0) [periplasm] => 1,2-Diacyl-sn-glycerol (dioctadecanoyl, n-C18:0) [cytosol] | several | - | - | -
1,2 diacylglycerol transport via flipping (periplasm to cytoplasm, n-C18:1) | 1,2-Diacyl-sn-glycerol (dioctadec-11-enoyl, n-C18:1) [periplasm] => 1,2-Diacyl-sn-glycerol (dioctadec-11-enoyl, n-C18:1) [cytosol] | several | - | - | -
2-Acyl-sn-glycero-3-phosphoethanolamine (n-C12:0) transporter via facilitated diffusion (periplasm) | 2-Acyl-sn-glycero-3-phosphoethanolamine (n-C12:0) [periplasm] => 2-Acyl-sn-glycero-3-phosphoethanolamine (n-C12:0) [cytosol] | several | - | - | -
2-Acyl-sn-glycero-3-phosphoethanolamine (n-C14:0) transporter via facilitated diffusion (periplasm) | 2-Acyl-sn-glycero-3-phosphoethanolamine (n-C14:0) [periplasm] => 2-Acyl-sn-glycero-3-phosphoethanolamine (n-C14:0) [cytosol] | several | - | - | -
2-Acyl-sn-glycero-3-phosphoethanolamine (n-C16:0) transporter via facilitated diffusion (periplasm) | 2-Acyl-sn-glycero-3-phosphoethanolamine (n-C16:0) [periplasm] => 2-Acyl-sn-glycero-3-phosphoethanolamine (n-C16:0) [cytosol] | several | - | - | -
2-Acyl-sn-glycero-3-phosphoethanolamine (n-C18:0) transporter via facilitated diffusion (periplasm) | 2-Acyl-sn-glycero-3-phosphoethanolamine (n-C18:0) [periplasm] => 2-Acyl-sn-glycero-3-phosphoethanolamine (n-C18:0) [cytosol] | several | - | - | -
2-Acyl-sn-glycero-3-phosphoglycerol (n-C12:0) transporter via facilitated diffusion (periplasm) | 2-Acyl-sn-glycero-3-phosphoglycerol (n-C12:0) [periplasm] => 2-Acyl-sn-glycero-3-phosphoglycerol (n-C12:0) [cytosol] | several | - | - | -
2-Acyl-sn-glycero-3-phosphoglycerol (n-C14:0) transporter via facilitated diffusion (periplasm) | 2-Acyl-sn-glycero-3-phosphoglycerol (n-C14:0) [periplasm] => 2-Acyl-sn-glycero-3-phosphoglycerol (n-C14:0) [cytosol] | several | - | - | -
2-Acyl-sn-glycero-3-phosphoglycerol (n-C14:1) transporter via facilitated diffusion (periplasm) | 2-Acyl-sn-glycero-3-phosphoglycerol (n-C14:1) [periplasm] => 2-Acyl-sn-glycero-3-phosphoglycerol (n-C14:1) [cytosol] | several | - | - | -
2-Acyl-sn-glycero-3-phosphoglycerol (n-C16:0) transporter via facilitated diffusion (periplasm) | 2-Acyl-sn-glycero-3-phosphoglycerol (n-C16:0) [periplasm] => 2-Acyl-sn-glycero-3-phosphoglycerol (n-C16:0) [cytosol] | several | - | - | -
2-Acyl-sn-glycero-3-phosphoglycerol (n-C16:1) transporter via facilitated diffusion (periplasm) | 2-Acyl-sn-glycero-3-phosphoglycerol (n-C16:1) [periplasm] => 2-Acyl-sn-glycero-3-phosphoglycerol (n-C16:1) [cytosol] | several | - | - | -
2-Acyl-sn-glycero-3-phosphoglycerol (n-C18:0) transporter via facilitated diffusion (periplasm) | 2-Acyl-sn-glycero-3-phosphoglycerol (n-C18:0) [periplasm] => 2-Acyl-sn-glycero-3-phosphoglycerol (n-C18:0) [cytosol] | several | - | - | -
2-Acyl-sn-glycero-3-phosphoglycerol (n-C18:1) transporter via facilitated diffusion (periplasm) | 2-Acyl-sn-glycero-3-phosphoglycerol (n-C18:1) [periplasm] => 2-Acyl-sn-glycero-3-phosphoglycerol (n-C18:1) [cytosol] | several | - | - | -
4-hydroxy-L-threonine transport | H+ [periplasm] + 4-Hydroxy-L-threonine [periplasm] <=> 4-Hydroxy-L-threonine [cytosol] + H+ [cytosol] | several | - | - | -
L-Cysteinylglycine (Cys-Gly) transport via ABC system (periplasm) | ATP [cytosol] + H2O [cytosol] + Cys-Gly [periplasm] => ADP [cytosol] + Cys-Gly [cytosol] + H+ [cytosol] + Phosphate [cytosol] | several | - | - | -
Cobalt transport out via proton antiporter (periplasm) | Co2+ [cytosol] + H+ [periplasm] + Potassium [periplasm] => H+ [cytosol] + Potassium [cytosol] + Co2+ [periplasm] | several | - | WP_071454147.1 and WP_071454675.1 and WP_071454830.1 and WP_071455111.1 | -
Copper transport via ABC system (periplasm) | ATP [cytosol] + H2O [cytosol] + Cu2+ [periplasm] => ADP [cytosol] + Cu2+ [cytosol] + H+ [cytosol] + Phosphate [cytosol] | several | 3.6.3.4 | WP_071453511.1 | -
Cytidine transport in via proton symport (periplasm) | Cytidine [periplasm] + H+ [periplasm] <=> Cytidine [cytosol] + H+ [cytosol] | several | - | - | -
D-alanine transport in via proton symport (periplasm) | D-Alanine [periplasm] + H+ [periplasm] => D-Alanine [cytosol] + H+ [cytosol] | several | - | - | -
Formaldehyde transport via diffusion (periplasm) | Formaldehyde [periplasm] <=> Formaldehyde [cytosol] | several | - | none (spontaneous) | -
Iron (III) transport via ABC system (GTP) (periplasm) | GTP [cytosol] + H2O [cytosol] + Fe3+ [periplasm] => Fe3+ [cytosol] + GDP [cytosol] + H+ [cytosol] + Phosphate [cytosol] | several | - | WP_084111982.1 | -
D-galactose transport in via proton symport (periplasm) | D-Galactose [periplasm] + H+ [periplasm] => D-Galactose [cytosol] + H+ [cytosol] | several | - | - | -
D-gluconate transport via proton symport, reversible (periplasm) | D-Gluconate [periplasm] + H+ [periplasm] <=> D-Gluconate [cytosol] + H+ [cytosol] | several | - | - | -
D-glucuronate transport via proton symport, reversible (periplasm) | D-Glucuronate [periplasm] + H+ [periplasm] <=> D-Glucuronate [cytosol] + H+ [cytosol] | several | - | WP_071455048.1 | -
L-glutamine transport via ABC system (periplasm) | ATP [cytosol] + H2O [cytosol] + L-Glutamine [periplasm] => ADP [cytosol] + L-Glutamine [cytosol] + H+ [cytosol] + Phosphate [cytosol] | several | 3.6.3.21 | WP_071453278.1 and WP_071453823.1 and WP_071455208.1 and WP_071455215.1 and WP_099092486.1 | -
Na+/glutamate symport (periplasm) | L-Glutamate [periplasm] + Sodium [periplasm] => L-Glutamate [cytosol] + Sodium [cytosol] | several | - | WP_071454254.1 | -
Glycerol transport via channel (periplasm) | Glycerol [cytosol] <=> Glycerol [periplasm] | several | - | none (spontaneous) | -
Glutathione export via ABC system (cytoplasm to periplasm) | ATP [cytosol] + Reduced glutathione [cytosol] + H2O [cytosol] => ADP [cytosol] + H+ [cytosol] + Phosphate [cytosol] + Reduced glutathione [periplasm] | several | - | WP_071454339.1 | -
Bicarbonate transport (Na/HCO3 cotransport periplasme) | Sodium [periplasm] + Bicarbonate [periplasm] => Bicarbonate [cytosol] + Sodium [cytosol] | several | - | WP_071453238.1 or WP_071453546.1 | -
H2O transport via diffusion (periplasm) | H2O [periplasm] <=> H2O [cytosol] | several | - | WP_071453445.1 (can also be spontaneous) | -
H2s transport (periplasm) | Hydrogen sulfide [cytosol] => Hydrogen sulfide [periplasm] | several | - | none (spontaneous) | -
L-histidine transport via ABC system (periplasm) | ATP [cytosol] + H2O [cytosol] + L-Histidine [periplasm] => ADP [cytosol] + H+ [cytosol] + L-Histidine [cytosol] + Phosphate [cytosol] | several | 3.6.3.21 | WP_071453278.1 and WP_071453823.1 and WP_071455208.1 and WP_071455215.1 and WP_099092486.1 | -
L-leucine transport via ABC system (periplasm) | ATP [cytosol] + H2O [cytosol] + L-Leucine [periplasm] => ADP [cytosol] + H+ [cytosol] + L-Leucine [cytosol] + Phosphate [cytosol] | several | - | WP_071453278.1 and WP_071453823.1 and WP_071455208.1 and WP_071455215.1 and WP_099092486.1 | -
Manganese (Mn+2) transport in via proton symport (periplasm) | H+ [periplasm] + Mn2+ [periplasm] => H+ [cytosol] + Mn2+ [cytosol] | several | - | WP_071453272.1 and WP_071453273.1 and WP_084111407.1 | -
Nitrate transport via ABC system (periplasm) | ATP [cytosol] + H2O [cytosol] + Nitrate [periplasm] => ADP [cytosol] + H+ [cytosol] + Nitrate [cytosol] + Phosphate [cytosol] | several | 3.6.3.26 | WP_071454574.1 and WP_071454575.1 and WP_099092489.1 | -
Phosphatidate transport via ABC system (n-C12:0, periplasm) | ATP [cytosol] + H2O [cytosol] + 1,2-didodecanoyl-sn-glycerol 3-phosphate [cytosol] => ADP [cytosol] + H+ [cytosol] + Phosphate [cytosol] + 1,2-didodecanoyl-sn-glycerol 3-phosphate [periplasm] | several | - | WP_071454339.1 or WP_071455140.1 or WP_071455195.1 | -
Phosphatidate transport via ABC system (n-C14:0, periplasm) | ATP [cytosol] + H2O [cytosol] + 1,2-ditetradecanoyl-sn-glycerol 3-phosphate [cytosol] => ADP [cytosol] + H+ [cytosol] + Phosphate [cytosol] + 1,2-ditetradecanoyl-sn-glycerol 3-phosphate [periplasm] | several | - | WP_071454339.1 or WP_071455140.1 or WP_071455195.1 | -
Phosphatidate transport via ABC system (n-C14:1, periplasm) | ATP [cytosol] + H2O [cytosol] + 1,2-ditetradec-7-enoyl-sn-glycerol 3-phosphate [cytosol] => ADP [cytosol] + H+ [cytosol] + Phosphate [cytosol] + 1,2-ditetradec-7-enoyl-sn-glycerol 3-phosphate [periplasm] | several | - | WP_071454339.1 or WP_071455140.1 or WP_071455195.1 | -
Phosphatidate transport via ABC system (n-C16:0, periplasm) | ATP [cytosol] + H2O [cytosol] + 1,2-dihexadecanoyl-sn-glycerol 3-phosphate [cytosol] => ADP [cytosol] + H+ [cytosol] + Phosphate [cytosol] + 1,2-dihexadecanoyl-sn-glycerol 3-phosphate [periplasm] | several | - | WP_071454339.1 or WP_071455140.1 or WP_071455195.1 | -
Phosphatidate transport via ABC system (n-C18:0, periplasm) | ATP [cytosol] + H2O [cytosol] + 1,2-dioctadecanoyl-sn-glycerol 3-phosphate [cytosol] => ADP [cytosol] + H+ [cytosol] + Phosphate [cytosol] + 1,2-dioctadecanoyl-sn-glycerol 3-phosphate [periplasm] | several | - | WP_071454339.1 or WP_071455140.1 or WP_071455195.1 | -
Phosphatidate transport via ABC system (n-C18:1, periplasm) | ATP [cytosol] + H2O [cytosol] + 1,2-dioctadec-11-enoyl-sn-glycerol 3-phosphate [cytosol] => ADP [cytosol] + H+ [cytosol] + Phosphate [cytosol] + 1,2-dioctadec-11-enoyl-sn-glycerol 3-phosphate [periplasm] | several | - | WP_071454339.1 or WP_071455140.1 or WP_071455195.1 | -
Phosphatidylethanolamine transport via ABC system (n-C12:0, periplasm) | ATP [cytosol] + H2O [cytosol] + Phosphatidylethanolamine (didodecanoyl, n-C12:0) [cytosol] => ADP [cytosol] + H+ [cytosol] + Phosphate [cytosol] + Phosphatidylethanolamine (didodecanoyl, n-C12:0) [periplasm] | several | - | WP_071454339.1 or WP_071455140.1 or WP_071455195.1 or WP_099092532.1 | -
Phosphatidylethanolamine transport via ABC system (n-C14:0, periplasm) | ATP [cytosol] + H2O [cytosol] + Phosphatidylethanolamine (ditetradecanoyl, n-C14:0) [cytosol] => ADP [cytosol] + H+ [cytosol] + Phosphate [cytosol] + Phosphatidylethanolamine (ditetradecanoyl, n-C14:0) [periplasm] | several | - | WP_071454339.1 or WP_071455140.1 or WP_071455195.1 | -
Phosphatidylethanolamine transport via ABC system (n-C16:0, periplasm) | ATP [cytosol] + H2O [cytosol] + Phosphatidylethanolamine (dihexadecanoyl, n-C16:0) [cytosol] => ADP [cytosol] + H+ [cytosol] + Phosphate [cytosol] + Phosphatidylethanolamine (dihexadecanoyl, n-C16:0) [periplasm] | several | - | WP_071454339.1 or WP_071455140.1 or WP_071455195.1 or WP_099092532.1 | -
Phosphatidylethanolamine transport via ABC system (n-C18:0, periplasm) | ATP [cytosol] + H2O [cytosol] + Phosphatidylethanolamine (dioctadecanoyl, n-C18:0) [cytosol] => ADP [cytosol] + H+ [cytosol] + Phosphate [cytosol] + Phosphatidylethanolamine (dioctadecanoyl, n-C18:0) [periplasm] | several | - | WP_071454339.1 or WP_071455140.1 or WP_071455195.1 or WP_099092532.1 | -
Phosphatidylethanolamine transport via ABC system (n-C18:1, periplasm) | ATP [cytosol] + H2O [cytosol] + Phosphatidylethanolamine (dioctadec-11-enoyl, n-C18:1) [cytosol] => ADP [cytosol] + H+ [cytosol] + Phosphate [cytosol] + Phosphatidylethanolamine (dioctadec-11-enoyl, n-C18:1) [periplasm] | several | - | WP_071454339.1 or WP_071455140.1 or WP_071455195.1 or WP_099092532.1 | -
Phosphatidylglycerol transport via ABC system (n-C12:0, periplasm) | ATP [cytosol] + H2O [cytosol] + Phosphatidylglycerol (didodecanoyl, n-C12:0) [cytosol] => ADP [cytosol] + H+ [cytosol] + Phosphate [cytosol] + Phosphatidylglycerol (didodecanoyl, n-C12:0) [periplasm] | several | - | WP_071454339.1 or WP_071455140.1 or WP_071455195.1 | -
Phosphatidylglycerol transport via ABC system (n-C14:0, periplasm) | ATP [cytosol] + H2O [cytosol] + Phosphatidylglycerol (ditetradecanoyl, n-C14:0) [cytosol] => ADP [cytosol] + H+ [cytosol] + Phosphate [cytosol] + Phosphatidylglycerol (ditetradecanoyl, n-C14:0) [periplasm] | several | - | WP_071454339.1 or WP_071455140.1 or WP_071455195.1 | -
Phosphatidylglycerol transport via ABC system (n-C14:1, periplasm) | ATP [cytosol] + H2O [cytosol] + Phosphatidylglycerol (ditetradec-7-enoyl, n-C14:1) [cytosol] => ADP [cytosol] + H+ [cytosol] + Phosphate [cytosol] + Phosphatidylglycerol (ditetradec-7-enoyl, n-C14:1) [periplasm] | several | - | WP_071454339.1 or WP_071455140.1 or WP_071455195.1 | -
Phosphatidylglycerol transport via ABC system (n-C16:0, periplasm) | ATP [cytosol] + H2O [cytosol] + Phosphatidylglycerol (dihexadecanoyl, n-C16:0) [cytosol] => ADP [cytosol] + H+ [cytosol] + Phosphate [cytosol] + Phosphatidylglycerol (dihexadecanoyl, n-C16:0) [periplasm] | several | - | WP_071454339.1 or WP_071455140.1 or WP_071455195.1 | -
Phosphatidylglycerol transport via ABC system (n-C16:1, periplasm) | ATP [cytosol] + H2O [cytosol] + Phosphatidylglycerol (dihexadec-9-enoyl, n-C16:1) [cytosol] => ADP [cytosol] + H+ [cytosol] + Phosphate [cytosol] + Phosphatidylglycerol (dihexadec-9-enoyl, n-C16:1) [periplasm] | several | - | WP_071454339.1 or WP_071455140.1 or WP_071455195.1 | -
Phosphatidylglycerol transport via ABC system (n-C18:1, periplasm) | ATP [cytosol] + H2O [cytosol] + Phosphatidylglycerol (dioctadec-11-enoyl, n-C18:1) [cytosol] => ADP [cytosol] + H+ [cytosol] + Phosphate [cytosol] + Phosphatidylglycerol (dioctadec-11-enoyl, n-C18:1) [periplasm] | several | - | WP_071454339.1 or WP_071455140.1 or WP_071455195.1 | -
Phosphatidylglycerophosphate transport via ABC system (n-C16:0, periplasm) | ATP [cytosol] + H2O [cytosol] + Phosphatidylglycerophosphate (dihexadecanoyl, n-C16:0) [cytosol] => ADP [cytosol] + H+ [cytosol] + Phosphate [cytosol] + Phosphatidylglycerophosphate (dihexadecanoyl, n-C16:0) [periplasm] | several | - | WP_071454339.1 or WP_071455140.1 or WP_071455195.1 or WP_099092532.1 | -
Phosphatidylglycerophosphate transport via ABC system (n-C18:0, periplasm) | ATP [cytosol] + H2O [cytosol] + Phosphatidylglycerophosphate (dioctadecanoyl, n-C18:0) [cytosol] => ADP [cytosol] + H+ [cytosol] + Phosphate [cytosol] + Phosphatidylglycerophosphate (dioctadecanoyl, n-C18:0) [periplasm] | several | - | WP_071454339.1 or WP_071455140.1 or WP_071455195.1 or WP_099092532.1 | -
Phosphatidylglycerophosphate transport via ABC system (n-C18:1, periplasm) | ATP [cytosol] + H2O [cytosol] + Phosphatidylglycerophosphate (dioctadec-11-enoyl, n-C18:1) [cytosol] => ADP [cytosol] + H+ [cytosol] + Phosphate [cytosol] + Phosphatidylglycerophosphate (dioctadec-11-enoyl, n-C18:1) [periplasm] | several | - | WP_071454339.1 or WP_071455140.1 or WP_071455195.1 or WP_099092532.1 | -
L-proline transport via ABC system (periplasm) | ATP [cytosol] + H2O [cytosol] + L-Proline [periplasm] => ADP [cytosol] + H+ [cytosol] + Phosphate [cytosol] + L-Proline [cytosol] | several | - | WP_071453278.1 and WP_071453823.1 and WP_071455208.1 and WP_071455215.1 and WP_099092486.1 | -
Putrescine transport via ABC system (periplasm) | ATP [cytosol] + H2O [cytosol] + Putrescine [periplasm] => ADP [cytosol] + H+ [cytosol] + Phosphate [cytosol] + Putrescine [cytosol] | several | 3.6.3.31 | WP_071455296.1 | -
Putrescine/ornithine antiporter (periplasm) | Ornithine [cytosol] + Putrescine [periplasm] <=> Putrescine [cytosol] + Ornithine [periplasm] | several | - | - | -
Pyridoxamine import | Pyridoxamine [periplasm] => Pyridoxamine [cytosol] | several | - | - | -
L-serine reversible transport via proton symport (periplasm) | H+ [periplasm] + L-Serine [periplasm] <=> H+ [cytosol] + L-Serine [cytosol] | several | - | - | -
Sulfite transport via ABC system (periplasm) | ATP [cytosol] + H2O [cytosol] + Sulfite [periplasm] => ADP [cytosol] + H+ [cytosol] + Phosphate [cytosol] + Sulfite [cytosol] | several | - | WP_071453576.1 and WP_071453577.1 and WP_071453945.1 and WP_071454302.1 | -
Thymidine transport in via proton symport (periplasm) | H+ [periplasm] + Thymidine [periplasm] <=> H+ [cytosol] + Thymidine [cytosol] | several | - | - | -
Zinc transport out via antiport (periplasm) | Zinc [cytosol] + H+ [periplasm] + Potassium [periplasm] => H+ [cytosol] + Potassium [cytosol] + Zinc [periplasm] | several | - | WP_071454147.1 and WP_071454675.1 and WP_071454830.1 and WP_071455111.1 | -
Chromate transport via ABC system (periplasm) | ATP [cytosol] + H2O [cytosol] + Chromate [periplasm] => ADP [cytosol] + H+ [cytosol] + Phosphate [cytosol] + Chromate [cytosol] | several | - | WP_071453576.1 and WP_071453577.1 and WP_071453945.1 and WP_071454302.1 | -
Chromate transport out via proton antiport (cytoplasm to periplasm) | H+ [periplasm] + Chromate [cytosol] => H+ [cytosol] + Chromate [periplasm] | several | - | - | -
Iron (II) transport via ABC system (GTP) (periplasm) | GTP [cytosol] + H2O [cytosol] + Fe2+ [periplasm] => Fe2+ [cytosol] + GDP [cytosol] + H+ [cytosol] + Phosphate [cytosol] | several | - | WP_084111982.1 | -
Iron(II) transport out via antiport (periplasm) | Fe2+ [cytosol] + H+ [periplasm] + Potassium [periplasm] => H+ [cytosol] + Potassium [cytosol] + Fe2+ [periplasm] | several | - | WP_071454147.1 and WP_071454675.1 and WP_071454830.1 and WP_071455111.1 | -
Indole transport via proton symport, irreversible (periplasm) | H+ [cytosol] + Indole [cytosol] => H+ [periplasm] + Indole [periplasm] | several | - | WP_071453906.1 or (WP_071453484.1 and WP_071453906.1) or (WP_071453484.1 and WP_071453906.1 and WP_071454675.1) | -
Indole transport via proton symport, reversible (periplasm) | H+ [periplasm] + Indole [periplasm] <=> H+ [cytosol] + Indole [cytosol] | several | - | - | -
Melibiose transport in via symport (periplasm) | H+ [periplasm] + Melibiose [periplasm] => H+ [cytosol] + Melibiose [cytosol] | several | - | WP_071454737.1 | -
Melibiose transport in via antiport (periplasm) | Melibiose [cytosol] + H+ [periplasm] => H+ [cytosol] + Melibiose [periplasm] | several | - | - | -

Genes: WP_071454147.1, WP_071454675.1, WP_071454830.1, WP_071455111.1, WP_071453576.1, WP_071453577.1, WP_071453945.1, WP_071454302.1, WP_071453511.1, WP_084111982.1, WP_071455048.1, WP_071453278.1, WP_071453823.1, WP_071455208.1, WP_071455215.1, WP_099092486.1, WP_071454254.1, WP_071454339.1, WP_071453238.1, WP_071453546.1, WP_071453445.1, WP_071453906.1, WP_071453484.1, WP_071454737.1, WP_071453272.1, WP_071453273.1, WP_084111407.1, WP_071454574.1, WP_071454575.1, WP_099092489.1, WP_071455140.1, WP_071455195.1, WP_099092532.1, WP_071455296.1

Subsystem: Transport, Inner Membrane